EMBL GEMs Acinetobacter qingfengensis ANC 4671: Exchange and demand reactions
Organism: Acinetobacter qingfengensis ANC 4671
230 reactions.

Boundary reactions, extracellular space, both ways: (R)-Propane-1,2-diol; D-Glucose; H2O; 2-Dehydro-D-gluconate; H+; 2-Phosphoglycolate; 3,4-Dihydroxybenzoate; 3,4-Dihydroxy-trans-cinnamate; L-Leucine; 3-Oxoadipate; 4-Hydroxybenzoate; 4-Hydroxyphenylacetaldehyde; L-Alanine; Chloride; 5-Dehydro-D-gluconate; L-Arabinose; L Arabinitol; 4-Aminobutanoate; Acetaldehyde; Acetate; Choline; Cis-Aconitate; Phosphate; O-Acetyl-L-serine; R Acetoin; Adenosine; Inosine; Ammonium; Adenine; Agmatine; 2-Oxoglutarate; L-Malate; D-Alanyl-D-alanine; L-Asparagine; L-Cysteine; D-Alanine; L-Glutamine; Glycine; L-Serine; L-Threonine; L-Arginine; Allantoin; AMP; N-Acetyl-D-glucosamine(anhydrous)N-Acetylmuramic acid; D Arabinose; Fe3+; L-Lysine; Ornithine; L-Aspartate; L-Phenylalanine; Potassium; L-Proline; Beta-Alanine; Methanol; Butanol; Butanesulfonate; Butanesulfonate; Butyrate (n-C4:0); Benzoate; Calcium; Choline sulfate; N,N'-diacetylchitobiose; Citrate; Magnesium; Mn2+; Co2+; Zinc; Succinate; Formate; Cold adapted KDO(2)-lipid (A); Oxalate; CMP; CO2; Coniferol; L-Carnitine; Cytosine; Cu2+; Cu+; Hydrogen cyanide; O2; L-Glutamate; Cytidine; Diacetyl; Deoxyadenosine; DAMP; Decanoate (n-C10:0); DCMP; Deoxycytidine; DGMP; Deoxyguanosine; Dihydroxyacetone; D-Lactate; Dimethyl sulfide; Dimethyl sulfoxide; D-Serine; DTMP; DUMP; Deoxyuridine; Phosphoethanolamine KDO(2)-lipid (A); Ethanolamine; Ethanesulfonate; Ethanesulfonate; Ethanol; H2; Formaldehyde; Fe2+; Enterochelin; D-Fructose; Fumarate; D-Glucose 1-phosphate; Sn-Glycero-3-phosphocholine; Sn-Glycero-3-phosphoethanolamine; Glycerophosphoglycerol; Sn-Glycero-3-phospho-1-inositol; Glycerophosphoserine; D-Galactose; Beta D-Galactose; Reduced glutathione; D-Gluconate; D-Glucuronate; Glycerol 3-phosphate; Glycine betaine; Glycerol 2-phosphate; (R)-Glycerate; Glycolate; Glycerol; GMP; Guanosine; Oxidized glutathione; Hydrogen peroxide; Guanine; Hydrogen sulfide; 3-hydroxycinnamic acid; Hexanesulfonate; L-Histidine; L-Homoserine; 4-Hydroxyphenylacetate; 3-(3-hydroxy-phenyl)propionate; Hypoxanthine; Hexanoate (n-C6:0); Taurine; Isocitrate; L-Isoleucine; IMP; Indole; Myo-Inositol; Isethionic acid; Isethionate; KDO(2)-lipid IV(A); Lactose.
Boundary reactions, extracellular space, both ways: L-alanine-L-glutamate; L-Lactate; D-Malate; D-Mannose; Two linked disacharide pentapeptide murein units (uncrosslinked, middle of chain); Two disacharide linked murein units, pentapeptide crosslinked tetrapeptide (A2pm->D-ala) (middle of chain); Two disacharide linked murein units, pentapeptide corsslinked tripeptide (A2pm->A2pm) (middle of chain); Three linked disacharide pentapeptide murein units (uncrosslinked, middle of chain); Three disacharide linked murein units (pentapeptide crosslinked tetrapeptide (A2pm->D-ala) tetrapeptide corsslinked tetrapeptide (A2pm->D-ala)) (middle of chain); Melibiose; L-Methionine; L Methionine S oxide; S-Methyl-L-methionine; Molybdate; Undecaprenyl-diphospho-N-acetylmuramoyl-(N-acetylglucosamine)-L-ala-D-glu-meso-2,6-diaminopimeloyl-D-ala-D-ala; Undecaprenyl diphosphate; Methanesulfonate; Nitrous oxide; Nicotinate; NMN; Nitrite; UMP; Nitrate; Nitric oxide; Uridine; Oxaloacetate; Undecaprenyl diphosphate galactose-rhamnose-mannose-abequose-acetyl; Octanoate (n-C8:0); Orotate; Phenylacetaldehyde; Phenylacetic acid; Propionate (n-C3:0); Phenylpropanoate; Phosphonate; L-Prolinylglycine; Putrescine; Pyridoxamine; Pyridoxine; Pyruvate; Quinate; Sulfate; Urate; L-Tryptophan; L-Tyrosine; L-Valine; Spermidine; Thiocyanate; Urea; Salmochelin-S4-Fe-III; Salmochelin-S4; Shikimate; Sulfite; Sulfur; Sucrose; Sulfoacetate; Sulfoacetate; Trans 4 Hydroxycinnamate; D-tartrate; Tetrathionate; Thiamin; Thymidine; Trimethylamine; Trimethylamine N-oxide; Toluene; Trehalose; Thiosulfate; Tyramine; Uracil; Vanillin; Vanillate; Xanthine; Xanthosine 5'-phosphate; Xanthosine.
Boundary reactions, cytosol, leaves the system: 2-Octaprenyl-6-hydroxyphenol; P-Cresol; 5'-deoxyribose; Heme O; Lipoate (protein bound); Molybdate; Siroheme.